CAPN3: predicted functional interactions
Reactome functional interaction network. Organism: Homo sapiens.

- CAPN3 has a predicted functional interaction (classifier score) with CAPN1 (0.91), CAPN11 (0.91), CAPN12 (0.95), CAPN13 (0.91), CAPN14 (0.91), CAPN2 (0.91), CAPN5 (0.93), CAPN6 (0.93), CAPN8 (0.91), MYBPC1 (0.89).